One subsystem of AGORA2 Vitreoscilla massiliensis CSUR P2036, a genome-scale metabolic model of Vitreoscilla massiliensis CSUR P2036, version 2.01: 4 reactions and 3 genes.

1. Adenine Phosphoribosyltransferase, EC 2.4.2.7, 2.4.2.8
   Adenine + 5-Phospho-alpha-D-ribose 1-diphosphate -> AMP + Diphosphate  (cytosol)
   Genes: BN3003_RS04060
   Rhea 16612; KEGG R00190; MetaNetX MNXR95482

2. Guanine Phosphoribosyltransferase, EC 2.4.2.22, 2.4.2.7, 2.4.2.8
   Guanine + 5-Phospho-alpha-D-ribose 1-diphosphate -> GMP + Diphosphate  (cytosol)
   Genes: BN3003_RS03440
   Rhea 25427; KEGG R01229; MetaNetX MNXR100409

3. Hypoxanthine Phosphoribosyltransferase (Hypoxanthine), EC 2.4.2.8
   Hypoxanthine + 5-Phospho-alpha-D-ribose 1-diphosphate -> IMP + Diphosphate  (cytosol)
   Genes: BN3003_RS03440
   Rhea 17976; KEGG R01132; MetaNetX MNXR100752

4. uracil phosphoribosyltransferase, EC 2.4.2.9
   5-Phospho-alpha-D-ribose 1-diphosphate + uracil -> Diphosphate + UMP  (cytosol)
   Genes: BN3003_RS00665
   KEGG R00966; MetaNetX MNXR105142

Genes: BN3003_RS04060, BN3003_RS03440, BN3003_RS00665

Subsystem: Nucleotide salvage pathway